Clusters of the STRING functional association network
Organism: Trypanosoma brucei brucei TREU927

Mixed, incl. Lysine methyltransferase, and Galactosyltransferase activity: Tb10.70.2320, Tb09.160.4920, Tb09.160.4680, Tb927.8.8350, Tb927.8.8220, Tb927.8.8090, Tb927.4.4020, Tb927.4.4290, Tb927.5.2050, Tb927.6.2270
Lysine methyltransferase, and Metabolism of amine-derived hormones: Tb10.70.2320, Tb09.160.4680, Tb927.4.4020, Tb927.5.2050, Tb927.6.2270
Mostly uncharacterized, incl. Proton-transporting ATP synthase complex assembly, and Exportin 4/7-like: Tb11.01.5590, Tb11.01.5570, Tb10.61.3040, Tb10.61.3050, Tb10.61.3070, Tb10.61.3080, Tb10.61.3100, Tb10.61.3120, Tb10.61.3130, Tb10.70.0750, Tb09.244.2700, Tb927.3.3180, Tb927.8.2780, Tb927.4.4310, Tb927.3.2930, Tb927.6.5010
Mixed, incl. Exportin 4/7-like, and System process: Tb10.61.3040, Tb10.61.3050, Tb10.61.3080, Tb10.61.3100, Tb10.61.3120, Tb10.61.3130
Mixed, incl. HuR (ELAVL1) binds and stabilizes mRNA, and RNA recognition motif: Tb11.01.5590, Tb11.01.5570, Tb927.3.3180, Tb927.8.2780, Tb927.4.4310, Tb927.3.2930, Tb927.6.5010
Mostly uncharacterized, incl. Ribonuclease III, endonuclease domain superfamily, and Zinc finger C2H2-type: Tb927.8.620, REL2, REL1, Tb11.01.8620, Tb11.01.7290, Tb11.01.5980, Tb11.01.4860, Tb11.01.1040, Tb11.01.0880, Tb11.02.5820, Tb11.02.5390, Tb11.02.5120, Tb11.02.0490, Tb11.55.0009, Tb10.389.1910, Tb10.406.0050, Tb10.6k15.0150, Tb10.6k15.0620, Tb10.6k15.2310, Tb10.70.1580, Tb10.70.1750, Tb10.70.2090, Tb10.70.2100, Tb10.70.3850, Tb09.211.3170, Tb09.160.5320, Tb09.160.3050, TB927.1.3010, TB927.1.1730, KREPB1, Tb927.7.7460, Tb927.7.2030, Tb927.7.800, Tb927.8.4200, Tb927.8.8180, Tb927.8.8170, Tb927.8.5700, Tb927.7.2570, Tb927.7.2160, Tb927.4.4160, Tb927.3.1820, Tb927.3.1590, Tb927.5.2100, Tb927.5.3010, Tb927.4.1500, Tb927.7.5380, Tb927.3.2670, Tb927.6.2420, Tb927.6.2140, Tb927.6.1200, Tb927.6.820, Tb927.6.1680, Tb927.2.1860, Tb927.2.6070, Tb927.2.3180
Mostly uncharacterized, incl. Ribonuclease III, endonuclease domain superfamily, and Zinc finger C2H2-type: Tb927.8.620, REL2, REL1, Tb11.01.8620, Tb11.01.7290, Tb11.01.5980, Tb11.01.1040, Tb11.01.0880, Tb11.02.5820, Tb11.02.5390, Tb11.02.5120, Tb11.02.0490, Tb10.389.1910, Tb10.406.0050, Tb10.6k15.0150, Tb10.6k15.0620, Tb10.6k15.2310, Tb10.70.1580, Tb10.70.1750, Tb10.70.2090, Tb10.70.2100, Tb10.70.3850, Tb09.211.3170, Tb09.160.3050, TB927.1.3010, TB927.1.1730, KREPB1, Tb927.7.2030, Tb927.7.800, Tb927.8.4200, Tb927.8.8180, Tb927.8.8170, Tb927.8.5700, Tb927.7.2570, Tb927.7.2160, Tb927.4.4160, Tb927.3.1820, Tb927.5.3010, Tb927.4.1500, Tb927.7.5380, Tb927.6.2420, Tb927.6.2140, Tb927.6.1200, Tb927.6.820, Tb927.6.1680, Tb927.2.1860, Tb927.2.6070, Tb927.2.3180
Mostly uncharacterized, incl. Ribonuclease III, endonuclease domain superfamily, and RNA ligase: Tb927.8.620, REL2, REL1, Tb11.01.8620, Tb11.01.7290, Tb11.01.5980, Tb11.01.1040, Tb11.01.0880, Tb11.02.5820, Tb11.02.5390, Tb11.02.5120, Tb11.02.0490, Tb10.389.1910, Tb10.406.0050, Tb10.6k15.0150, Tb10.6k15.0620, Tb10.6k15.2310, Tb10.70.1580, Tb10.70.1750, Tb10.70.2090, Tb10.70.2100, Tb10.70.3850, Tb09.211.3170, Tb09.160.3050, TB927.1.3010, TB927.1.1730, KREPB1, Tb927.7.800, Tb927.8.8180, Tb927.8.8170, Tb927.8.5700, Tb927.7.2570, Tb927.4.4160, Tb927.5.3010, Tb927.4.1500, Tb927.6.2140, Tb927.6.1200, Tb927.6.1680, Tb927.2.1860, Tb927.2.6070, Tb927.2.3180
Mostly uncharacterized, incl. Ribonuclease III, endonuclease domain superfamily, and RNA ligase: Tb927.8.620, REL2, REL1, Tb11.01.8620, Tb11.01.5980, Tb11.01.0880, Tb11.02.5390, Tb11.02.0490, Tb10.389.1910, Tb10.406.0050, Tb10.6k15.0150, Tb10.6k15.0620, Tb10.6k15.2310, Tb10.70.1580, Tb10.70.1750, Tb10.70.2090, Tb10.70.2100, Tb10.70.3850, TB927.1.3010, TB927.1.1730, KREPB1, Tb927.8.8180, Tb927.8.8170, Tb927.8.5700, Tb927.4.4160, Tb927.5.3010, Tb927.4.1500, Tb927.6.2140, Tb927.6.1200, Tb927.6.1680, Tb927.2.3180
Mixed, incl. Ribonuclease III, endonuclease domain superfamily, and RNA ligase: REL2, REL1, Tb11.01.8620, Tb11.01.0880, Tb11.02.5390, Tb11.02.0490, Tb10.389.1910, Tb10.406.0050, Tb10.6k15.0150, Tb10.6k15.0620, Tb10.6k15.2310, Tb10.70.1580, Tb10.70.1750, Tb10.70.2100, Tb10.70.3850, KREPB1, Tb927.8.8180, Tb927.8.5700, Tb927.4.4160, Tb927.4.1500, Tb927.6.2140, Tb927.6.1680
Mixed, incl. Ribonuclease III, endonuclease domain superfamily, and RNA ligase: REL2, REL1, Tb11.01.8620, Tb11.01.0880, Tb11.02.5390, Tb11.02.0490, Tb10.406.0050, Tb10.6k15.0620, Tb10.6k15.2310, Tb10.70.1580, Tb10.70.1750, Tb10.70.2100, Tb10.70.3850, KREPB1, Tb927.4.1500, Tb927.6.2140, Tb927.6.1680
Mixed, incl. Ribonuclease III, endonuclease domain superfamily, and RNA ligase: REL2, Tb11.02.0490, Tb10.6k15.0620, Tb10.6k15.2310, Tb10.70.1580, Tb10.70.1750, Tb10.70.2100, Tb10.70.3850, Tb927.4.1500, Tb927.6.2140, Tb927.6.1680
Mixed, incl. RNA ligase, and Double-stranded RNA binding motif: REL2, Tb10.6k15.2310, Tb927.4.1500, Tb927.6.2140, Tb927.6.1680
Mixed, incl. Cell adhesion, and Actin filament-based process: Tb927.8.3540, Tb11.01.7990, Tb11.02.0470, Tb11.02.0350, Tb10.6k15.0670, Tb10.70.0060, Tb09.160.1400, Tb09.160.0600, TB927.1.2710, Tb927.7.750, Tb927.8.4400, Tb927.8.5500, Tb927.8.3180, Tb927.5.2300, Tb927.2.3990
Mixed, incl. Probable Zinc-ribbon domain: TB927.1.3010, TB927.1.1730, Tb927.8.8170, Tb927.5.3010, Tb927.6.1200
Mixed, incl. Actin filament-based process, and Myosin: Tb927.8.3540, Tb11.01.7990, Tb11.02.0350, Tb10.6k15.0670, Tb09.160.0600, Tb927.7.750, Tb927.8.4400, Tb927.8.5500, Tb927.8.3180, Tb927.2.3990
Mixed, incl. Zinc finger, RanBP2-type superfamily, and PAP/25A-associated: Tb11.01.7290, Tb11.02.5820, Tb11.02.5120, Tb927.7.800, Tb927.2.1860, Tb927.2.6070
Mixed, incl. RNA recognition motif domain, eukaryote, and Pumilio-like repeats: Tb927.7.2030, Tb927.8.4200, Tb927.7.2160, Tb927.7.5380, Tb927.6.820
Mixed, incl. TRAF-like, and Outer dynein arm-docking complex subunit 3: Tb11.02.0350, Tb09.160.0600, Tb927.8.4400, Tb927.8.5500, Tb927.2.3990
Mixed, incl. Pentatricopeptide repeat, and Cytoplasmic microtubule organization: Tb927.3.910, Tb11.01.6040, Tb11.52.0005, Tb11.01.3150, Tb11.01.2695, Tb10.389.0260, Tb10.389.1600, Tb10.6k15.0120, Tb10.6k15.0180, Tb10.6k15.0540, Tb10.6k15.3980, Tb10.70.5780, Tb10.70.7360, Tb09.211.3720, TB927.1.3760, Tb927.7.1350, Tb927.8.6470, Tb927.3.3060, Tb927.3.4550, Tb927.4.4550, Tb927.4.4720, Tb927.6.2400, Tb927.2.1460, Tb927.6.4190
Pentatricopeptide repeat, and Gamma-tubulin complex: Tb927.3.910, Tb11.01.6040, Tb11.01.3150, Tb11.01.2695, Tb10.389.0260, Tb10.6k15.0120, Tb10.6k15.0540, Tb10.6k15.3980, Tb10.70.5780, Tb10.70.7360, Tb09.211.3720, Tb927.7.1350, Tb927.3.4550, Tb927.4.4720, Tb927.6.2400, Tb927.6.4190
Mixed, incl. Gamma-tubulin complex, and Gamma-tubulin complex component protein: Tb927.3.910, Tb11.01.3150, Tb11.01.2695, Tb10.389.0260, Tb10.6k15.0120, Tb10.6k15.0540, Tb10.6k15.3980, Tb10.70.7360, Tb927.7.1350, Tb927.6.2400, Tb927.6.4190
Gamma-tubulin complex, and Gamma-tubulin complex component protein: Tb927.3.910, Tb11.01.3150, Tb11.01.2695, Tb10.6k15.0540, Tb10.6k15.3980, Tb927.6.2400
Zinc finger, and SET (Su(var)3-9, Enhancer-of-zeste, Trithorax) domain: TB927.1.3760, Tb927.8.6470, Tb927.3.3060, Tb927.4.4550, Tb927.2.1460
Mostly uncharacterized, incl. Mss4-like superfamily, and Protein phosphatase 2C family: Tb10.61.2330, Tb10.6k15.2180, Tb10.70.7860, Tb09.244.2180, Tb09.160.1200, Tb09.160.0360, Tb927.7.170, Tb927.5.1660, Tb927.5.2820, Tb927.4.1590, Tb927.4.1410, Tb927.6.780, Tb927.6.760
Mixed, incl. Periplasmic binding protein-like I, and Trypanosome RHS: Tb10.61.2330, Tb10.70.7860, Tb09.244.2180, Tb927.7.170, Tb927.6.780, Tb927.6.760
Mixed, incl. Mss4-like superfamily, and Protein phosphatase 2C family: Tb09.160.1200, Tb09.160.0360, Tb927.5.1660, Tb927.5.2820, Tb927.4.1590, Tb927.4.1410
Mixed, incl. Autophagy, and Intestinal absorption: Tb11.01.7970, Tb11.01.4630, Tb11.01.2770, Tb11.01.2110, Tb11.01.0930, Tb11.01.0780, Tb11.02.5050, Tb11.02.4790, Tb11.02.2670, Tb11.02.1930, Tb11.03.0130, Tb10.389.1510, Tb10.26.0840, Tb10.6k15.2450, Tb10.70.4110, Tb10.70.4140, Tb10.70.6550, Tb09.211.4440, Tb09.211.0910, Tb09.211.0470, Tb09.160.4430, Tb09.160.4150, Tb09.160.2910, Tb09.160.1980, Tb927.8.6790, Tb927.5.3590, Tb927.5.3450, Tb927.8.5380, Tb927.3.3410, Tb927.8.7720, Tb927.8.2990, Tb927.7.3320, Tb927.3.950, Tb927.7.4400, Tb927.5.300, Tb927.7.2170, Tb927.7.7060, Tb927.8.6210, Tb927.5.3270, Tb927.5.3160, Tb927.3.2850, Tb927.5.1780, Tb927.4.730, Tb927.3.4150, Tb927.6.370, Tb927.7.5900, Tb927.7.5910, Tb927.6.2710, Tb927.4.5070, Tb927.6.2430, Tb927.6.1690, Tb927.6.4010, Tb927.6.4180, Tb927.2.1890, Tb927.2.2020, Tb927.2.6310, Tb927.2.6270, Tb927.2.6230, Tb927.2.6210, Tb927.2.3190
Mixed, incl. Autophagy, and Protein ufmylation: Tb11.01.7970, Tb11.01.4630, Tb11.01.2110, Tb11.01.0930, Tb11.01.0780, Tb11.02.5050, Tb11.02.4790, Tb11.02.2670, Tb11.02.1930, Tb11.03.0130, Tb10.389.1510, Tb10.26.0840, Tb10.6k15.2450, Tb10.70.4110, Tb10.70.4140, Tb10.70.6550, Tb09.211.4440, Tb09.211.0910, Tb09.211.0470, Tb09.160.4430, Tb09.160.4150, Tb09.160.2910, Tb09.160.1980, Tb927.8.6790, Tb927.5.3590, Tb927.5.3450, Tb927.8.5380, Tb927.3.3410, Tb927.8.7720, Tb927.8.2990, Tb927.7.3320, Tb927.7.4400, Tb927.7.2170, Tb927.8.6210, Tb927.5.3270, Tb927.5.3160, Tb927.5.1780, Tb927.4.730, Tb927.3.4150, Tb927.6.370, Tb927.7.5900, Tb927.7.5910, Tb927.6.2710, Tb927.4.5070, Tb927.6.2430, Tb927.6.1690, Tb927.6.4010, Tb927.6.4180, Tb927.2.1890, Tb927.2.2020
Mixed, incl. Autophagy, and Protein ufmylation: Tb11.01.7970, Tb11.01.4630, Tb11.01.2110, Tb11.01.0930, Tb11.02.5050, Tb11.02.4790, Tb11.02.2670, Tb11.02.1930, Tb11.03.0130, Tb10.389.1510, Tb10.26.0840, Tb10.6k15.2450, Tb10.70.4110, Tb10.70.6550, Tb09.211.4440, Tb09.211.0910, Tb09.211.0470, Tb09.160.4430, Tb09.160.4150, Tb927.8.6790, Tb927.5.3590, Tb927.5.3450, Tb927.8.5380, Tb927.3.3410, Tb927.8.7720, Tb927.7.3320, Tb927.7.4400, Tb927.7.2170, Tb927.8.6210, Tb927.5.3270, Tb927.5.3160, Tb927.5.1780, Tb927.4.730, Tb927.3.4150, Tb927.6.370, Tb927.7.5900, Tb927.7.5910, Tb927.6.2710, Tb927.4.5070, Tb927.6.2430, Tb927.6.1690, Tb927.6.4180, Tb927.2.1890, Tb927.2.2020
Autophagy, and Inositol polyphosphate kinase: Tb11.01.7970, Tb11.01.2110, Tb11.01.0930, Tb11.02.5050, Tb11.02.4790, Tb11.03.0130, Tb10.389.1510, Tb10.26.0840, Tb10.70.6550, Tb09.211.4440, Tb927.8.6790, Tb927.5.3450, Tb927.3.3410, Tb927.8.7720, Tb927.7.3320, Tb927.7.4400, Tb927.7.2170, Tb927.8.6210, Tb927.5.3270, Tb927.5.3160, Tb927.5.1780, Tb927.3.4150, Tb927.6.370, Tb927.7.5900, Tb927.7.5910, Tb927.4.5070, Tb927.6.2430, Tb927.6.1690, Tb927.6.4180, Tb927.2.1890, Tb927.2.2020
Autophagy: Tb11.01.7970, Tb11.01.0930, Tb11.02.5050, Tb11.02.4790, Tb11.03.0130, Tb10.389.1510, Tb10.26.0840, Tb10.70.6550, Tb09.211.4440, Tb927.8.6790, Tb927.5.3450, Tb927.7.3320, Tb927.7.4400, Tb927.8.6210, Tb927.5.3270, Tb927.5.3160, Tb927.3.4150, Tb927.7.5900, Tb927.7.5910, Tb927.6.1690, Tb927.2.1890
Autophagy: Tb11.01.7970, Tb11.01.0930, Tb11.02.4790, Tb11.03.0130, Tb10.26.0840, Tb10.70.6550, Tb09.211.4440, Tb927.7.3320, Tb927.8.6210, Tb927.5.3270, Tb927.5.3160, Tb927.3.4150, Tb927.7.5900, Tb927.7.5910, Tb927.6.1690, Tb927.2.1890
Phosphatidylinositol 3-kinase complex, class III, type I, and Phagophore assembly site membrane: Tb11.01.0930, Tb11.02.4790, Tb10.70.6550, Tb927.8.6210, Tb927.5.3270, Tb927.3.4150
Autophagy: Tb11.01.7970, Tb10.26.0840, Tb927.7.3320, Tb927.7.5900, Tb927.7.5910, Tb927.2.1890
Mixed, incl. Receptor Mediated Mitophagy, and C-type lectin (CTL) or carbohydrate-recognition domain (CRD): Tb11.01.2110, Tb927.8.7720, Tb927.6.370, Tb927.4.5070, Tb927.6.4180, Tb927.2.2020
Mixed, incl. Protein ufmylation, and RQC complex: Tb11.01.4630, Tb11.02.2670, Tb11.02.1930, Tb10.6k15.2450, Tb10.70.4110, Tb09.211.0910, Tb09.211.0470, Tb09.160.4430, Tb09.160.4150, Tb927.5.3590, Tb927.8.5380, Tb927.4.730, Tb927.6.2710
Mixed, incl. RQC complex, and NFACT, RNA-binding domain: Tb11.01.4630, Tb11.02.2670, Tb11.02.1930, Tb09.211.0910, Tb09.211.0470, Tb927.5.3590, Tb927.6.2710
Protein ufmylation, and ThiF family: Tb10.6k15.2450, Tb10.70.4110, Tb09.160.4430, Tb09.160.4150, Tb927.8.5380, Tb927.4.730
Mixed, incl. Tetrahydrofolate interconversion, and Regulation of protein stability: Tb11.01.0780, Tb10.70.4140, Tb09.160.2910, Tb09.160.1980, Tb927.8.2990, Tb927.6.4010
